Transport, extracellular in Gorillibacterium timonense CSUR P2011
Subsystem of AGORA2 Gorillibacterium timonense CSUR P2011, a genome-scale metabolic model of Gorillibacterium timonense CSUR P2011, version 2.01. It holds 3 reactions.
Reactions are grouped by the subsystem they have in other AGORA2 strains.

reaction | equation | compartment | EC | gene rule | PMID
D-Alanyl-D-alanine diffusion extracellular to periplasm | D-Alanyl-D-alanine [extracellular] <=> D-Alanyl-D-alanine [periplasm] | several | - | - | -
Benzamide diffusion extracellular to periplasm | Benzamide [extracellular] <=> Benzamide [periplasm] | several | - | - | -
Phosphonate diffusion extracellular to periplasm | Phosphonate [extracellular] <=> Phosphonate [periplasm] | several | - | - | -